Organism: Granulicella pectinivorans. Proteins placed by automatic annotation (unreviewed entries).

Member: ethanolamine ammonia-lyase (EC 4.3.1.7). Genes: eutC (SAMN05421771_0521, A0A1I6LC81), eutB (SAMN05421771_0522, A0A1I6LC93)
  ethanolamine = acetaldehyde + NH4(+) [RHEA:15313]

Pathway: ethanolamine degradation (amine and polyamine degradation) in Granulicella pectinivorans.
